UMP biosynthesis via de novo pathway in Alcanivorax sediminis

Class: Pyrimidine metabolism. Proteins placed by automatic annotation (unreviewed entries).

Sub-pathway: (S)-dihydroorotate from bicarbonate
Step 1 of 3: carbamoyl-phosphate synthase (glutamine-hydrolyzing) (EC 6.3.5.5); glutaminase (EC 3.5.1.2). Genes: carA (GFN93_00270, A0A6N7LU94)
  hydrogencarbonate + L-glutamine + 2 ATP + H2O = carbamoyl phosphate + L-glutamate + 2 ADP + phosphate + 2 H(+) [RHEA:18633]
  L-glutamine + H2O = L-glutamate + NH4(+) [RHEA:15889]
Step 1 of 3: carbamoyl-phosphate synthase (glutamine-hydrolyzing) (EC 6.3.5.5); carbamoyl-phosphate synthase (ammonia) (EC 6.3.4.16). Genes: carB (GFN93_00265, A0A6N7LNM8)
  hydrogencarbonate + L-glutamine + 2 ATP + H2O = carbamoyl phosphate + L-glutamate + 2 ADP + phosphate + 2 H(+) [RHEA:18633]
  hydrogencarbonate + NH4(+) + 2 ATP = carbamoyl phosphate + 2 ADP + phosphate + 2 H(+) [RHEA:18029]
Step 2 of 3: aspartate carbamoyltransferase (EC 2.1.3.2). Genes: pyrB (GFN93_02365, A0A6N7LSD7)
  carbamoyl phosphate + L-aspartate = N-carbamoyl-L-aspartate + phosphate + H(+) [RHEA:20013]
Step 3 of 3: dihydroorotase (EC 3.5.2.3). Genes: pyrC (GFN93_09085, A0A6N7LT25)
  (S)-dihydroorotate + H2O = N-carbamoyl-L-aspartate + H(+) [RHEA:24296]

Sub-pathway: orotate from (S)-dihydroorotate (quinone route)
Step 1 of 1: dihydroorotate dehydrogenase (quinone) (EC 1.3.5.2). Genes: pyrD (GFN93_14310, A0A6N7LYE9)
  (S)-dihydroorotate + a quinone = orotate + a quinol [RHEA:30187]

Sub-pathway: UMP from orotate
Step 1 of 2: orotate phosphoribosyltransferase (EC 2.4.2.10). Genes: pyrE (GFN93_03885, A0A6N7LTP6)
  orotidine 5'-phosphate + diphosphate = orotate + 5-phospho-alpha-D-ribose 1-diphosphate [RHEA:10380]
Step 2 of 2: orotidine-5'-phosphate decarboxylase (EC 4.1.1.23). Genes: pyrF (GFN93_09380, A0A6N7LZF7)
  orotidine 5'-phosphate + H(+) = UMP + CO2 [RHEA:11596]
